Organism: Gossypium hirsutum
Source: MapMan bin assignment (PLAZA 5.0)

Genes assigned to this bin (4):
Gohir.A07G149400, Gohir.A11G131450, Gohir.D07G155600, Gohir.D11G137300

MapMan bin: Cell wall organisation > pectin > rhamnogalacturonan II > biosynthesis > 2-keto-3-deoxymanno-octulosonic acid (KDO) biosynthesis > D-arabinose-5-phosphate isomerase
Identifier: 21.3.3.1.2.1
Parent bin: Cell wall organisation > pectin > rhamnogalacturonan II > biosynthesis > 2-keto-3-deoxymanno-octulosonic acid (KDO) biosynthesis
